Fatty acid beta-oxidation in Pomatorhinus ruficollis

Class: Lipid metabolism. Proteins placed by automatic annotation (unreviewed entries).

Member: carnitine O-palmitoyltransferase (EC 2.3.1.21). Genes: Cpt1a (PORRUF_R07722, A0A7L4IU19)
  (R)-carnitine + hexadecanoyl-CoA = O-hexadecanoyl-(R)-carnitine + CoA [RHEA:12661]
Member: carnitine O-palmitoyltransferase (EC 2.3.1.21); carnitine O-octanoyltransferase (EC 2.3.1.137). Genes: Cpt2 (PORRUF_R07326, A0A7L4IRQ8)
  (R)-carnitine + hexadecanoyl-CoA = O-hexadecanoyl-(R)-carnitine + CoA [RHEA:12661]
  octanoyl-CoA + (R)-carnitine = O-octanoyl-(R)-carnitine + CoA [RHEA:17177]
  4,8-dimethylnonanoyl-CoA + (R)-carnitine = O-4,8-dimethylnonanoyl-(R)-carnitine + CoA [RHEA:44860]
  (R)-carnitine + (9Z)-octadecenoyl-CoA = O-(9Z)-octadecenoyl-(R)-carnitine + CoA [RHEA:44856]
  tetradecanoyl-CoA + (R)-carnitine = O-tetradecanoyl-(R)-carnitine + CoA [RHEA:44832]
  (5Z)-tetradecenoyl-CoA + (R)-carnitine = O-(5Z)-tetradecenoyl-(R)-carnitine + CoA [RHEA:44852]
  decanoyl-CoA + (R)-carnitine = O-decanoyl-(R)-carnitine + CoA [RHEA:44828]
  (R)-carnitine + octadecanoyl-CoA = O-octadecanoyl-(R)-carnitine + CoA [RHEA:44840]
  eicosanoyl-CoA + (R)-carnitine = O-eicosanoyl-(R)-carnitine + CoA [RHEA:44844]
  dodecanoyl-CoA + (R)-carnitine = O-dodecanoyl-R-carnitine + CoA [RHEA:40279]
  (9Z)-tetradecenoyl-CoA + (R)-carnitine = O-(9Z)-tetradecenoyl-(R)-carnitine + CoA [RHEA:44848]
Member: carnitine O-octanoyltransferase (EC 2.3.1.137). Genes: Crot (PORRUF_R05659, A0A7L4IK62)
  octanoyl-CoA + (R)-carnitine = O-octanoyl-(R)-carnitine + CoA [RHEA:17177]
  4,8-dimethylnonanoyl-CoA + (R)-carnitine = O-4,8-dimethylnonanoyl-(R)-carnitine + CoA [RHEA:44860]
